Ligand: CHAD
Organism: Pan troglodytes

Receptors in cell-cell communication lists:
ITGA2: listed by ConnectomeDB2025; inferred from the human pair; PMID 9281592
ITGB1: listed by ConnectomeDB2025; inferred from the human pair; PMID 9281592